A KEGG organism pathway
Organism: Corynebacterium glutamicum ATCC 13032 (Bielefeld) (Prokaryotes > Bacteria > Actinomycetota > Corynebacterium)
Genes are placed on KEGG's reference pathway by orthology. The organism may not use every step.

## Reaction sequence 1
Step 1: L-Aspartate => 4-Phospho-L-aspartate. ATP + L-Aspartate <=> ADP + 4-Phospho-L-aspartate (R00480, EC 2.7.2.4). Catalysed by aspartate kinase: lysC (cg0306).
Step 2: 4-Phospho-L-aspartate => L-Aspartate 4-semialdehyde. L-Aspartate 4-semialdehyde + Orthophosphate + NADP+ <=> 4-Phospho-L-aspartate + NADPH + H+ (R02291, EC 1.2.1.11). Catalysed by aspartate-semialdehyde dehydrogenase: asd (cg0307).
Step 3: L-Aspartate 4-semialdehyde => (2S,4S)-4-Hydroxy-2,3,4,5-tetrahydrodipicolinate. L-Aspartate 4-semialdehyde + Pyruvate <=> (2S,4S)-4-Hydroxy-2,3,4,5-tetrahydrodipicolinate + H2O (R10147, EC 4.3.3.7). Catalysed by 4-hydroxy-tetrahydrodipicolinate synthase: dapA (cg2161), nanA (cg2931).
Step 4: (2S,4S)-4-Hydroxy-2,3,4,5-tetrahydrodipicolinate => 2,3,4,5-Tetrahydrodipicolinate. 2,3,4,5-Tetrahydrodipicolinate + NAD+ + H2O <=> (2S,4S)-4-Hydroxy-2,3,4,5-tetrahydrodipicolinate + NADH + H+ (R04198, EC 1.17.1.8). Catalysed by 4-hydroxy-tetrahydrodipicolinate reductase: dapB (cg2163). Alternatively: 2,3,4,5-Tetrahydrodipicolinate + NADP+ + H2O <=> (2S,4S)-4-Hydroxy-2,3,4,5-tetrahydrodipicolinate + NADPH + H+ (R04199, EC 1.17.1.8). Catalysed by 4-hydroxy-tetrahydrodipicolinate reductase: dapB.
Step 5: 2,3,4,5-Tetrahydrodipicolinate => N-Succinyl-2-L-amino-6-oxoheptanedioate. Succinyl-CoA + 2,3,4,5-Tetrahydrodipicolinate + H2O <=> CoA + N-Succinyl-2-L-amino-6-oxoheptanedioate (R04365, EC 2.3.1.117). Catalysed by 2,3,4,5-tetrahydropyridine-2,6-dicarboxylate N-succinyltransferase: dapD2 (cg1259), dapD (cg1256).
Step 6: N-Succinyl-2-L-amino-6-oxoheptanedioate <=> N-Succinyl-LL-2,6-diaminoheptanedioate. N-Succinyl-LL-2,6-diaminoheptanedioate + 2-Oxoglutarate <=> N-Succinyl-2-L-amino-6-oxoheptanedioate + L-Glutamate (R04475, EC 2.6.1.17). Catalysed by acetylornithine/N-succinyldiaminopimelate aminotransferase: argD (cg1583); N-succinyldiaminopimelate aminotransferase: cg0931.
Step 7: N-Succinyl-LL-2,6-diaminoheptanedioate => LL-2,6-Diaminoheptanedioate. N-Succinyl-LL-2,6-diaminoheptanedioate + H2O <=> Succinate + LL-2,6-Diaminoheptanedioate (R02734, EC 3.5.1.18). Catalysed by succinyl-diaminopimelate desuccinylase: dapE (cg1260).
Step 8: LL-2,6-Diaminoheptanedioate <=> meso-2,6-Diaminoheptanedioate (R02735, EC 5.1.1.7). Catalysed by diaminopimelate epimerase: dapF (cg2129).
Step 9: meso-2,6-Diaminoheptanedioate => L-Lysine. meso-2,6-Diaminoheptanedioate <=> L-Lysine + CO2 (R00451, EC 4.1.1.20). Catalysed by diaminopimelate decarboxylase: lysA (cg1334), cg2343.

## Further reactions
* L-2-Amino-6-oxoheptanedioate <=> meso-2,6-Diaminoheptanedioate. meso-2,6-Diaminoheptanedioate + NADP+ + H2O <=> L-2-Amino-6-oxoheptanedioate + Ammonia + NADPH + H+ (R02755, EC 1.4.1.16). Catalysed by diaminopimelate dehydrogenase: ddh (cg2900).
* meso-2,6-Diaminoheptanedioate => UDP-N-acetylmuramoyl-L-alanyl-gamma-D-glutamyl-meso-2,6-diaminopimelate. ATP + UDP-N-acetylmuramoyl-L-alanyl-D-glutamate + meso-2,6-Diaminoheptanedioate <=> ADP + Orthophosphate + UDP-N-acetylmuramoyl-L-alanyl-gamma-D-glutamyl-meso-2,6-diaminopimelate (R02788, EC 6.3.2.13). Catalysed by UDP-N-acetylmuramoyl-L-alanyl-D-glutamate--2,6-diaminopimelate ligase: murE (cg2374).
* UDP-N-acetylmuramoyl-L-alanyl-gamma-D-glutamyl-meso-2,6-diaminopimelate => UDP-N-acetylmuramoyl-L-alanyl-D-glutamyl-6-carboxy-L-lysyl-D-alanyl-D-alanine. ATP + UDP-N-acetylmuramoyl-L-alanyl-gamma-D-glutamyl-meso-2,6-diaminopimelate + D-Alanyl-D-alanine <=> ADP + Orthophosphate + UDP-N-acetylmuramoyl-L-alanyl-D-glutamyl-6-carboxy-L-lysyl-D-alanyl-D-alanine (R04617, EC 6.3.2.10). Catalysed by UDP-N-acetylmuramoyl-tripeptide--D-alanyl-D-alanine ligase: murF (cg2373).
* L-Homoserine <=> L-Aspartate 4-semialdehyde. L-Homoserine + NAD+ <=> L-Aspartate 4-semialdehyde + NADH + H+ (R01773, EC 1.1.1.3). Catalysed by homoserine dehydrogenase: hom (cg1337).
* L-Homoserine <=> L-Aspartate 4-semialdehyde. L-Homoserine + NADP+ <=> L-Aspartate 4-semialdehyde + NADPH + H+ (R01775, EC 1.1.1.3). Catalysed by homoserine dehydrogenase: hom.

The pathway described above: Lysine biosynthesis - Corynebacterium glutamicum ATCC 13032 (Bielefeld)
KEGG pathway cgb00300
Class: Metabolism > Amino acid metabolism

## Modules complete in this genome
* Lysine biosynthesis, DAP dehydrogenase pathway, aspartate => lysine (M00526)
* Lysine biosynthesis, succinyl-DAP pathway, aspartate => lysine (M00016)
